7-cyano-7-deazaguanine biosynthesis in Endomicrobium proavitum

Class: Purine metabolism. Proteins placed by automatic annotation (unreviewed entries).

Member: 6-carboxytetrahydropterin synthase (EC 4.1.2.50). Genes: ptpS (Epro_0005, A0A0G3WIR0)
  7,8-dihydroneopterin 3'-triphosphate + H2O = 6-carboxy-5,6,7,8-tetrahydropterin + triphosphate + acetaldehyde + 2 H(+) [RHEA:27966]
Member: 7-carboxy-7-deazaguanine synthase (EC 4.3.99.3). Genes: queE (Epro_0003, A0A0G3WHL1)
  6-carboxy-5,6,7,8-tetrahydropterin + H(+) = 7-carboxy-7-carbaguanine + NH4(+) [RHEA:27974]
Member: 7-cyano-7-deazaguanine synthase (EC 6.3.4.20). Genes: queC (Epro_0004, A0A0G3WGA8)
  7-carboxy-7-carbaguanine + NH4(+) + 2 ATP = 7-cyano-7-carbaguanine + 2 AMP + 2 diphosphate + 2 H(+) [RHEA:27982]
